Organism: Agaricicola taiwanensis. Proteins placed by automatic annotation (unreviewed entries).

Member: enoyl-[acyl-carrier-protein] reductase (NADH) (EC 1.3.1.9). Genes: GCM10007276_03170 (A0A8J2VJW7), fabI (GCM10007276_11560, A0A8J2YE44)
  a 2,3-saturated acyl-[ACP] + NAD(+) = a (2E)-enoyl-[ACP] + NADH + H(+) [RHEA:10240]
Member: beta-ketoacyl-[acyl-carrier-protein] synthase III (EC 2.3.1.180). Genes: fabH (GCM10007276_24390, A0A8J2YIR9)
  malonyl-[ACP] + acetyl-CoA + H(+) = 3-oxobutanoyl-[ACP] + CO2 + CoA [RHEA:12080]
Member: 3-hydroxyacyl-[acyl-carrier-protein] dehydratase (EC 4.2.1.59); trans-2-decenoyl-[acyl-carrier-protein] isomerase (EC 5.3.3.14). Genes: fabA (GCM10007276_03150, A0A8J2YAI4)
  a (3R)-hydroxyacyl-[ACP] = a (2E)-enoyl-[ACP] + H2O [RHEA:13097]
  (3R)-hydroxydecanoyl-[ACP] = (2E)-decenoyl-[ACP] + H2O [RHEA:41860]
  (2E)-decenoyl-[ACP] = (3Z)-decenoyl-[ACP] [RHEA:23568]
Member: 3-oxoacyl-[acyl-carrier-protein] reductase (EC 1.1.1.100). Genes: GCM10007276_25110 (A0A8J3DWJ8)
  a (3R)-hydroxyacyl-[ACP] + NADP(+) = a 3-oxoacyl-[ACP] + NADPH + H(+) [RHEA:17397]
Member: beta-ketoacyl-[acyl-carrier-protein] synthase I (EC 2.3.1.41); beta-ketoacyl-[acyl-carrier-protein] synthase II (EC 2.3.1.179). Genes: fabF (GCM10007276_25090, A0A8J2YJ07)
  a fatty acyl-[ACP] + malonyl-[ACP] + H(+) = a 3-oxoacyl-[ACP] + holo-[ACP] + CO2 [RHEA:22836]
  (9Z)-hexadecenoyl-[ACP] + malonyl-[ACP] + H(+) = 3-oxo-(11Z)-octadecenoyl-[ACP] + holo-[ACP] + CO2 [RHEA:55040]
Other members. Genes: acpP (GCM10007276_25100, A0A8J2YJF8), accB (GCM10007276_21090, A0A8J3DUY0)

Pathway: fatty acid biosynthesis (lipid metabolism) in Agaricicola taiwanensis.
